# Benzoate degradation - Halobaculum magnesiiphilum
KEGG pathway hmp00362
Organism: Halobaculum magnesiiphilum (Prokaryotes > Archaea > Methanobacteriota > Halobaculum)
The steps and any description are KEGG's general ones. This genome's genes are matched to them by orthology.
Class: Metabolism > Xenobiotics biodegradation and metabolism

## Reactions
Catechol => 2-Hydroxymuconate semialdehyde. Catechol + Oxygen <=> 2-Hydroxymuconate semialdehyde (R00816, EC 1.13.11.2). Catalysed by catechol 2,3-dioxygenase: K6T50_00110, K6T50_15805.
2-Hydroxy-2,4-pentadienoate => 4-Hydroxy-2-oxopentanoate. 2-Hydroxy-2,4-pentadienoate + H2O <=> 4-Hydroxy-2-oxopentanoate (R02601, EC 4.2.1.80). Catalysed by 2-keto-4-pentenoate hydratase: K6T50_05250.
3-Oxoadipyl-CoA => Succinyl-CoA + Acetyl-CoA. Succinyl-CoA + Acetyl-CoA <=> CoA + 3-Oxoadipyl-CoA (R00829, EC 2.3.1.16). Catalysed by acetyl-CoA acyltransferase: K6T50_07995.
3-Oxopimeloyl-CoA => Glutaryl-CoA. 3-Oxopimeloyl-CoA + CoA <=> Glutaryl-CoA + Acetyl-CoA (R05586, EC 2.3.1.16). Catalysed by acetyl-CoA acyltransferase: K6T50_07995.
Glutaryl-CoA => Crotonoyl-CoA. Glutaryl-CoA + Electron-transferring flavoprotein <=> Crotonoyl-CoA + Reduced electron-transferring flavoprotein + CO2 (R02488, EC 1.3.8.6). Catalysed by glutaryl-CoA dehydrogenase: K6T50_09990.
(S)-3-Hydroxybutanoyl-CoA => Acetoacetyl-CoA. (S)-3-Hydroxybutanoyl-CoA + NADP+ <=> Acetoacetyl-CoA + NADPH + H+ (R01976, EC 1.1.1.157). Catalysed by 3-hydroxybutyryl-CoA dehydrogenase: K6T50_02780, K6T50_05000.
Acetoacetyl-CoA => Acetyl-CoA. 2 Acetyl-CoA <=> CoA + Acetoacetyl-CoA (R00238, EC 2.3.1.16, 2.3.1.9). Catalysed by acetyl-CoA C-acetyltransferase: K6T50_01680, K6T50_02050, K6T50_13550; acetyl-CoA acyltransferase: K6T50_07995.
3-Sulfocatechol => 2-Hydroxymuconate. 3-Sulfocatechol + Oxygen + H2O <=> 2-Hydroxymuconate + Sulfite (R07795, EC 1.13.11.2). Catalysed by catechol 2,3-dioxygenase: K6T50_00110, K6T50_15805.
